Organism: Zea mays
Source: MapMan bin assignment (PLAZA 5.0)

Genes assigned to this bin (1):
- LOC103647957 (importin-11)

MapMan bin: Protein translocation > nucleus > nucleocytoplasmic transport > cargo receptor activities > import karyopherin (KA120)
Identifier: 23.5.1.2.7
Parent bin: Protein translocation > nucleus > nucleocytoplasmic transport > cargo receptor activities
